EMBL GEMs Cryobacterium flavum CGMCC 1 11215: Sterol Biosynthesis
Organism: Cryobacterium flavum CGMCC 1 11215
3 reactions and 2 genes.
The model file names no subsystems; reactions are grouped by the subsystem or pathway that their identifiers have in BiGG, VMH, KEGG or MetaCyc, so a group may be only a fragment of its pathway.

1. Mevalonate kinase  atp, EC 2.7.1.36
   ATP + R Mevalonate -> ADP + H+ + R 5 Phosphomevalonate  (cytosol)

2. Phosphomevalonate kinase, EC 2.7.4.2
   ATP + R 5 Phosphomevalonate -> ADP + R 5 Diphosphomevalonate  (cytosol)
   Genes: WP_092341492.1

3. Diphosphomevalonate decarboxylase, EC 4.1.1.33
   ATP + R 5 Diphosphomevalonate -> ADP + CO2 + Isopentenyl diphosphate + Phosphate  (cytosol)
   Genes: WP_092341493.1